# Base excision repair - Rubrobacter marinus
KEGG pathway rmar03410
Organism: Rubrobacter marinus (Prokaryotes > Bacteria > Actinomycetota > Rubrobacter)
The steps and any description are KEGG's general ones. This genome's genes are matched to them by orthology.
Class: Genetic Information Processing > Replication and repair

Base excision repair (BER) is the predominant DNA damage repair pathway for the processing of small base lesions, derived from oxidation and alkylation damages. BER is normally defined as DNA repair initiated by lesion-specific DNA glycosylases and completed by either of the two sub-pathways: short-patch BER where only one nucleotide is replaced and long-patch BER where 2-13 nucleotides are replaced. Each sub-pathway of BER relies on the formation of protein complexes that assemble at the site of the DNA lesion and facilitate repair in a coordinated fashion. This process of complex formation appears to provide an increase in specificity and efficiency to the BER pathway, thereby facilitating the maintenance of genome integrity by preventing the accumulation of highly toxic repair intermediates.

## Genes
- GBA65_12540: uracil-DNA glycosylase [K03648; EC 3.2.2.27]
- GBA65_12700: A/G-specific adenine glycosylase [K03575; EC 3.2.2.31]
- GBA65_11455: DNA-3-methyladenine glycosylase [K03652; EC 3.2.2.21]
- mutM (GBA65_17825): bifunctional DNA-formamidopyrimidine glycosylase/DNA-(apurinic or apyrimidinic site) lyase [K10563; EC 3.2.2.23, 4.2.99.18]
- mutM (GBA65_18645): bifunctional DNA-formamidopyrimidine glycosylase/DNA-(apurinic or apyrimidinic site) lyase [K10563; EC 3.2.2.23, 4.2.99.18]
- GBA65_01045: DNA-3-methyladenine glycosylase 2 family protein [K01247; EC 3.2.2.21]
- GBA65_13740: helix-turn-helix domain-containing protein [K13529; EC 3.2.2.21]
- GBA65_19235: mismatch-specific DNA-glycosylase [K03649; EC 3.2.2.28]
- GBA65_00510: hypothetical protein [K21929; EC 3.2.2.27]
- GBA65_03785: uracil-DNA glycosylase [K21929; EC 3.2.2.27]
- GBA65_08940: uracil-DNA glycosylase [K21929; EC 3.2.2.27]
- GBA65_14250: uracil-DNA glycosylase [K21929; EC 3.2.2.27]
- GBA65_12335: TIM barrel protein [K01151; EC 3.1.21.2]
- GBA65_06475: DNA polymerase I [K02335; EC 2.7.7.7]
- GBA65_13825: hypothetical protein [K07462; EC 3.1.-.-]
- ligA (GBA65_20050): NAD-dependent DNA ligase LigA [K01972; EC 6.5.1.2]
